Organism: Solimicrobium silvestre. Proteins placed by automatic annotation (unreviewed entries).

Sub-pathway: 2-oxobutanoate from L-threonine
Step 1 of 1: threonine ammonia-lyase (EC 4.3.1.19). Genes: ilvA (S2091_1406, A0A2S9H1F8)
  L-threonine = 2-oxobutanoate + NH4(+) [RHEA:22108]

Sub-pathway: L-isoleucine from 2-oxobutanoate
Step 1 of 4: acetolactate synthase (EC 2.2.1.6). Genes: S2091_3647 (A0A2S9GVG2), S2091_3648 (A0A2S9GVH4)
  2 pyruvate + H(+) = (2S)-2-acetolactate + CO2 [RHEA:25249]
Step 2 of 4: ketol-acid reductoisomerase (NADP(+)) (EC 1.1.1.86); ketol-acid reductoisomerase [NAD(P)(+)] (EC 1.1.1.383). Genes: ilvC (S2091_3646, A0A2S9GVI0)
  (2R)-2,3-dihydroxy-3-methylbutanoate + NADP(+) = (2S)-2-acetolactate + NADPH + H(+) [RHEA:22068]
  (2R,3R)-2,3-dihydroxy-3-methylpentanoate + NADP(+) = (S)-2-ethyl-2-hydroxy-3-oxobutanoate + NADPH + H(+) [RHEA:13493]
Step 3 of 4: dihydroxy-acid dehydratase (EC 4.2.1.9). Genes: ilvD (S2091_3243, A0A2S9GWN0)
  (2R)-2,3-dihydroxy-3-methylbutanoate = 3-methyl-2-oxobutanoate + H2O [RHEA:24809]
  (2R,3R)-2,3-dihydroxy-3-methylpentanoate = (S)-3-methyl-2-oxopentanoate + H2O [RHEA:27694]

Pathway: L-isoleucine biosynthesis (amino-acid biosynthesis) in Solimicrobium silvestre.
